Inorganic Ion Transport and Metabolism in Mycobacterium salmoniphilum D16Q15
Subsystem of EMBL GEMs Mycobacterium salmoniphilum D16Q15, a genome-scale metabolic model of Mycobacterium salmoniphilum D16Q15. It holds 29 reactions and 16 genes.
The model file names no subsystems; reactions are grouped by the subsystem or pathway that their identifiers have in BiGG, VMH, KEGG or MetaCyc, so a group may be only a fragment of its pathway.

- Enterochelin + UDPglucose → H+ + UDP + Enterobactin monoglycosylated in the cytosol. Glycosyl transferase, no gene assigned.
- UDPglucose + Enterobactin monoglycosylated → H+ + UDP + Salmochelin-S4 in the cytosol. Glycosyl transferase, no gene assigned.
- Reduced FMN + Isethionic acid + O2 → FMN + Glycolaldehyde + H+ + H2O + Sulfite in the cytosol. FMNH2-dependent monooxygenase (EC 1.14.14.5), encoded by DSM43276_RS09695 [WP_078326304_1].
- Reduced FMN + Methanesulfonate + O2 → Formaldehyde + FMN + H+ + H2O + Sulfite in the cytosol. FMNH2-dependent monooxygenase (methanesulfonate) (EC 1.14.14.5), encoded by DSM43276_RS09695 [WP_078326304_1].
- Ethanesulfonate + Reduced FMN + O2 → Acetaldehyde + FMN + H+ + H2O + Sulfite in the cytosol. FMNH2-dependent monooxygenase (ethanesulfonate), encoded by DSM43276_RS09695 [WP_078326304_1].
- Butanesulfonate + Reduced FMN + O2 → Butanal + FMN + H+ + H2O + Sulfite in the cytosol. FMNH2-dependent monooxygenase (butanesulfonate) (EC 1.14.14.5), encoded by DSM43276_RS09695 [WP_078326304_1].
- Reduced FMN + O2 + Sulfoacetate → FMN + Glyoxylate + H+ + H2O + Sulfite in the cytosol. FMNH2-dependent monooxygenase (sulfoacetate), encoded by DSM43276_RS09695 [WP_078326304_1].
- ATP [cytosol] + H2O [cytosol] + Fe2+ [periplasm] → ADP [cytosol] + Fe2+ [cytosol] + H+ [cytosol] + Phosphate [cytosol]. Iron (II) transport via ABC system (periplasm), encoded by WP_078325451.1 or WP_078327161.1.
- Fe2+ [periplasm] + H+ [periplasm] → Fe2+ [cytosol] + H+ [cytosol]. Iron (II) transport in via proton symport (periplasm), encoded by WP_078327488.1.
- Enterochelin [periplasm] + H+ [periplasm] → H+ [cytosol] + Enterochelin [extracellular space]. Enterochelin transport (secretion periplasm), encoded by WP_078324785.1.
- 4 Fe2+ + 4 H+ + O2 → 4 Fe3+ + 2 H2O in the periplasm. Ferroxidase (EC 1.16.3.1), encoded by WP_078325183.1.
- ATP [cytosol] + H2O [cytosol] + Magnesium [periplasm] → ADP [cytosol] + H+ [cytosol] + Magnesium [cytosol] + Phosphate [cytosol]. Magnesium (Mg+2) ABC transporter (ubtake, periplasm) (EC 3.6.3.2), encoded by DSM43276_RS16970 [WP_078323748_1] or WP_078327147.1.
- Mn2+ [cytosol] + H+ [periplasm] → H+ [cytosol] + Mn2+ [periplasm]. Manganese (Mn+2) transport out via proton antiport (periplasm), encoded by WP_078324244.1.
- Sodium [cytosol] + 2 H+ [periplasm] → 2 H+ [cytosol] + Sodium [periplasm]. Sodium proton antiporter (H:NA is 2) (periplasm), encoded by WP_078326629.1.
- Sodium [cytosol] + H+ [periplasm] → H+ [cytosol] + Sodium [periplasm]. Sodium transport out via proton antiport (cytoplasm to periplasm), encoded by WP_078325272.1 or WP_078326096.1.
- Ammonium [periplasm] ⇌ Ammonium [cytosol]. Ammonia reversible transport (periplasm), spontaneous (no gene).
- O2 [periplasm] ⇌ O2 [cytosol]. O2 transport via diffusion (periplasm), spontaneous (no gene).
- H+ [periplasm] + Phosphate [periplasm] ⇌ H+ [cytosol] + Phosphate [cytosol]. Phosphate reversible transport via symport (periplasm), no gene assigned.
- H+ [periplasm] + Salmochelin-S4 [periplasm] → H+ [cytosol] + Salmochelin-S4 [extracellular space]. Salmochelin S4 transport secretion periplasm, no gene assigned.
- Cadmium [cytosol] + H+ [periplasm] → H+ [cytosol] + Cadmium [periplasm]. Cadmium (Cd+2) transport out via proton antiport (periplasm), encoded by WP_078324244.1.
- Cadmium [periplasm] → Cadmium [cytosol]. Cadmium (+2) transport in via permease (no H+), no gene assigned.
- Co2+ [cytosol] + H+ [periplasm] → H+ [cytosol] + Co2+ [periplasm]. Cobalt (Co+2) transport out via proton antiport (periplasm), encoded by WP_078324244.1.
- Co2+ [periplasm] → Co2+ [cytosol]. Cobalt transport in via permease (no H+), no gene assigned.
- H+ [periplasm] + Potassium [periplasm] → H+ [cytosol] + Potassium [cytosol]. Potassium transport in via proton symport (periplasm), encoded by WP_078326093.1 or WP_099051694.1 or WP_099051751.1.
- Potassium [cytosol] + H+ [periplasm] → H+ [cytosol] + Potassium [periplasm]. Potassium transport out via proton antiport (periplasm), encoded by WP_078323789.1 or WP_078325272.1.
- Nickel [cytosol] + H+ [periplasm] → H+ [cytosol] + Nickel [periplasm]. Nickle (Ni+2) transport out via proton antiport (periplasm), encoded by WP_078324244.1.
- ATP [cytosol] + H2O [cytosol] + Nickel [periplasm] → ADP [cytosol] + H+ [cytosol] + Nickel [cytosol] + Phosphate [cytosol]. Nickel transport via ABC system (uptake, periplasm) (EC 3.6.3.24), encoded by WP_078327147.1.
- Zinc [cytosol] + H+ [periplasm] → H+ [cytosol] + Zinc [periplasm]. Zinc (Zn+2) transport out via proton antiport (periplasm), encoded by WP_078324244.1.
- Zinc [periplasm] → Zinc [cytosol]. Zinc transport in via permease (no H+), no gene assigned.